A KEGG organism pathway
Organism: Mycobacteroides stephanolepidis (Prokaryotes > Bacteria > Actinomycetota > Mycobacteroides)
Derived from the reference map by orthology, which does not show that the pathway is active here.

Reaction sequence 1:
(1) Pimeloyl-[acyl-carrier protein] => 8-Amino-7-oxononanoate. Pimeloyl-[acyl-carrier protein] + L-Alanine <=> 8-Amino-7-oxononanoate + Acyl-carrier protein + CO2 (R10124, EC 2.3.1.47). Catalysed by 8-amino-7-oxononanoate synthase: MSTE_02614.
(2) New starting compound: Pimeloyl-CoA => 8-Amino-7-oxononanoate. Pimeloyl-CoA + L-Alanine <=> 8-Amino-7-oxononanoate + CoA + CO2 (R03210, EC 2.3.1.47). Catalysed by 8-amino-7-oxononanoate synthase: MSTE_02614.
(3) 8-Amino-7-oxononanoate => 7,8-Diaminononanoate. S-Adenosyl-L-methionine + 8-Amino-7-oxononanoate <=> S-Adenosyl-4-methylthio-2-oxobutanoate + 7,8-Diaminononanoate (R03231, EC 2.6.1.62). Catalysed by adenosylmethionine---8-amino-7-oxononanoate aminotransferase: bioA (MSTE_02615).
(4) 7,8-Diaminononanoate => Dethiobiotin. ATP + 7,8-Diaminononanoate + CO2 <=> ADP + Orthophosphate + Dethiobiotin (R03182, EC 6.3.3.3). Catalysed by dethiobiotin synthetase: bioD (MSTE_02613).
(5) Dethiobiotin => Biotin. Dethiobiotin + Sulfur donor + 2 S-Adenosyl-L-methionine + 2 e- + 2 H+ <=> Biotin + 2 L-Methionine + 2 5'-Deoxyadenosine (R01078, EC 2.8.1.6). Catalysed by biotin synthase: bioB (MSTE_02611).

Further reactions:
  3-Ketoglutaryl-[acp] methyl ester => 3-Hydroxyglutaryl-[acp] methyl ester. 3-Ketoglutaryl-[acp] methyl ester + NADPH + H+ <=> 3-Hydroxyglutaryl-[acp] methyl ester + NADP+ (R10116, EC 1.1.1.100). Catalysed by 3-oxoacyl-[acyl-carrier protein] reductase: MSTE_00761, MSTE_01176, MSTE_01547, fabG (MSTE_01962), MSTE_04619.
  3-Ketopimeloyl-[acp] methyl ester => 3-Hydroxypimeloyl-[acp] methyl ester. 3-Ketopimeloyl-[acp] methyl ester + NADPH + H+ <=> 3-Hydroxypimeloyl-[acp] methyl ester + NADP+ (R10120, EC 1.1.1.100). Catalysed by 3-oxoacyl-[acyl-carrier protein] reductase: MSTE_00761, MSTE_01176, MSTE_01547, fabG, MSTE_04619.
  8-Amino-7-(carboxyamino)nonanoate => Dethiobiotin. 8-Amino-7-(carboxyamino)nonanoate + ATP <=> Dethiobiotin + ADP + Orthophosphate (R12934, EC 6.3.3.3). Catalysed by dethiobiotin synthetase: bioD.
  Biotin => Biotinyl-5'-AMP. ATP + Biotin <=> Diphosphate + Biotinyl-5'-AMP (R01074, EC 6.3.4.15). Catalysed by BirA family transcriptional regulator, biotin operon repressor / biotin---[acetyl-CoA-carboxylase] ligase: MSTE_03754.
  Biotinyl-5'-AMP => Holo-[carboxylase]. Biotinyl-5'-AMP + Apo-[carboxylase] <=> AMP + Holo-[carboxylase] (R05145, EC 6.3.4.15). Catalysed by BirA family transcriptional regulator, biotin operon repressor / biotin---[acetyl-CoA-carboxylase] ligase: MSTE_03754.
  Biotin sulfoxide => Biotin. Biotin sulfoxide + NADPH + H+ <=> Biotin + NADP+ + H2O (R10127, EC 1.-.-.-). Catalysed by biotin/methionine sulfoxide reductase: MSTE_03008.

Other genes on the map:
  MSTE_04606: 2-amino-3-ketobutyrate CoA ligase [K00654; EC 2.3.1.50]

The pathway described above: Biotin metabolism - Mycobacteroides stephanolepidis
KEGG pathway mste00780
Class: Metabolism > Metabolism of cofactors and vitamins

Biotin (vitamin H or vitamin B7) is the essential cofactor of biotin-dependent carboxylases, such as pyruvate carboxylase and acetyl-CoA carboxylase. Mammals cannot synthesize biotin, while in bacteria, fungi, and plants it is synthesized from pimelate thioester through different pathways. In E. coli and many organisms, pimelate thioester is derived from malonyl-ACP. The pathway starts with the methylation to malonyl-ACP methyl ester, followed by the fatty acid chain elongation cycle to form pimeloyl-ACP methyl ester, which is then demethylated to form pimeloyl-ACP. Pimeloyl-ACP is converted to biotin through the final four steps in the biotin bicyclic ring assembly, which are conserved among biotin-producing organisms. In B. subtilis, biotin is derived from pimeloyl-ACP formed by oxidative cleavage of long-chain acyl-ACPs. Some bacteria synthesize biotin from pimeloyl-CoA derived from pimelate. Biotin is covalently attached to biotin-dependent carboxylase by biotin protein ligase, also known as holocarboxylase synthase in mammals, to form an active holocarboxylase. After degradation of the biotinylated carboxylase into biocytin, it is further degraded by biotinidase to release free biotin, which is recycled in holocarboxylase synthesis. Biotin is catabolized by beta-oxidation of the valeric acid side chain or oxidation of sulfur in the heterocyclic ring.

Modules complete in this genome:
  Biotin biosynthesis, pimeloyl-ACP/CoA => biotin (M00123)
